Riboflavin biosynthesis in Micromonospora palomenae

Class: Cofactor biosynthesis. Proteins placed by automatic annotation (unreviewed entries).

Sub-pathway: 2-hydroxy-3-oxobutyl phosphate from D-ribulose 5-phosphate
Step 1 of 1: 3,4-dihydroxy-2-butanone-4-phosphate synthase (EC 4.1.99.12); GTP cyclohydrolase II (EC 3.5.4.25). Genes: ribBA (FHX75_111817, A0A561WXQ6)
  D-ribulose 5-phosphate = (2S)-2-hydroxy-3-oxobutyl phosphate + formate + H(+) [RHEA:18457]
  GTP + 4 H2O = 2,5-diamino-6-hydroxy-4-(5-phosphoribosylamino)-pyrimidine + formate + 2 phosphate + 3 H(+) [RHEA:23704]

Sub-pathway: 5-amino-6-(D-ribitylamino)uracil from GTP
Step 1 of 4: GTP cyclohydrolase II (EC 3.5.4.25). Genes: FHX75_11336 (A0A561WTL5)
  GTP + 4 H2O = 2,5-diamino-6-hydroxy-4-(5-phosphoribosylamino)-pyrimidine + formate + 2 phosphate + 3 H(+) [RHEA:23704]
Step 2 of 4: diaminohydroxyphosphoribosylaminopyrimidine deaminase (EC 3.5.4.26); 5-amino-6-(5-phosphoribosylamino)uracil reductase (EC 1.1.1.193). Genes: FHX75_111821 (A0A561WXT9)
  2,5-diamino-6-hydroxy-4-(5-phosphoribosylamino)-pyrimidine + H2O + H(+) = 5-amino-6-(5-phospho-D-ribosylamino)uracil + NH4(+) [RHEA:21868]
  5-amino-6-(5-phospho-D-ribitylamino)uracil + NADP(+) = 5-amino-6-(5-phospho-D-ribosylamino)uracil + NADPH + H(+) [RHEA:17845]

Sub-pathway: riboflavin from 2-hydroxy-3-oxobutyl phosphate and 5-amino-6-(D-ribitylamino)uracil
Step 1 of 2: 6,7-dimethyl-8-ribityllumazine synthase (EC 2.5.1.78). Genes: ribH (FHX75_111816, A0A561WXS9)
  (2S)-2-hydroxy-3-oxobutyl phosphate + 5-amino-6-(D-ribitylamino)uracil = 6,7-dimethyl-8-(1-D-ribityl)lumazine + phosphate + 2 H2O + H(+) [RHEA:26152]
